# Cationic antimicrobial peptide (CAMP) resistance - Flavobacterium commune
KEGG pathway fcm01503
Organism: Flavobacterium commune (Prokaryotes > Bacteria > Bacteroidota > Flavobacterium)
Derived from the reference map by orthology, which does not show that the pathway is active here.
Class: Human Diseases > Drug resistance: antimicrobial

Cationic antimicrobial peptides (CAMPs) play an important role in host defense against microbial infection and are key components of the innate immune response. These are found among all classes of life ranging from prokaryotes to humans. In addition to the natural peptides, thousands of synthetic variants have been produced. CAMPs weaken the integrity of the bacterial inner and outer membranes and subsequently kill bacterial cells. On the other hand, bacteria have developed a number of mechanisms against CAMPs. These resistance mechanisms include decreased affinity to CAMPs by substitution of anionic cell surface constituents with cationic molecules; biosynthesis and crosslinking of cell envelope components; external trapping mechanisms that bind or neutralize the CAMPs by direct secretion of proteins, or the release of CAMPs binding molecules from the host cell surface; membrane efflux pumps; and production of peptidases.

Interactions and regulation (reference wiring, genes placed by orthology):
* BIW12_00765 [acrA] group (BIW12_00765 [acrA], BIW12_05125 [acrA], BIW12_06860 [acrA], BIW12_12470 [acrA], BIW12_13195 [acrA], BIW12_13445 [acrA], BIW12_14430 [acrA], BIW12_15590 [acrA]) binds BIW12_00770 [acrB] group (BIW12_00770 [acrB], BIW12_05130 [acrB], BIW12_06855 [acrB], BIW12_12465 [acrB], BIW12_13200 [acrB], BIW12_13450 [acrB], BIW12_14425 [acrB], BIW12_15595 [acrB]).
* The complex of BIW12_00765 [acrA] group + BIW12_00770 [acrB] group binds BIW12_00775 [tolC] group (BIW12_00775 [tolC], BIW12_05120 [tolC], BIW12_08795 [tolC], BIW12_12345 [tolC], BIW12_12475 [tolC], BIW12_13455 [tolC]).
* BIW12_14460 [lpxA] activates KDO2-lipid A.

Genes:
* BIW12_15080: N-acetylmuramoyl-L-alanine amidase [K01448; EC 3.5.1.28]
* BIW12_15085: hypothetical protein [K01448; EC 3.5.1.28]
* BIW12_01995: peptidylprolyl isomerase [K03767; EC 5.2.1.8]
* BIW12_00765: efflux transporter periplasmic adaptor subunit [K03585]
* BIW12_05125: efflux transporter periplasmic adaptor subunit [K03585]
* BIW12_06860: efflux transporter periplasmic adaptor subunit [K03585]
* BIW12_12470: efflux transporter periplasmic adaptor subunit [K03585]
* BIW12_13195: efflux transporter periplasmic adaptor subunit [K03585]
* BIW12_13445: hypothetical protein [K03585]
* BIW12_14430: hypothetical protein [K03585]
* BIW12_15590: efflux transporter periplasmic adaptor subunit [K03585]
* BIW12_00770: acriflavin resistance protein [K18138]
* BIW12_05130: acriflavin resistance protein [K18138]
* BIW12_06855: multidrug transporter AcrB [K18138]
* BIW12_12465: multidrug transporter AcrB [K18138]
* BIW12_13200: multidrug transporter AcrB [K18138]
* BIW12_13450: hypothetical protein [K18138]
* BIW12_14425: multidrug transporter AcrB [K18138]
* BIW12_15595: multidrug transporter AcrB [K18138]
* BIW12_00775: transporter [K12340]
* BIW12_05120: transporter [K12340]
* BIW12_08795: transporter [K12340]
* BIW12_12345: transporter [K12340]
* BIW12_12475: transporter [K12340]
* BIW12_13455: hypothetical protein [K12340]
* BIW12_14460: acyl-[acyl-carrier-protein]--UDP-N-acetylglucosamine O-acyltransferase [K00677; EC 2.3.1.129]
